Citrate cycle (TCA cycle) - Secundilactobacillus malefermentans
KEGG pathway lmae00020
Organism: Secundilactobacillus malefermentans (Prokaryotes > Bacteria > Bacilli > Secundilactobacillus)
Derived from the reference map by orthology, which does not show that the pathway is active here.
Only part of this genome's gene assignments is listed here.
Class: Metabolism > Carbohydrate metabolism

Pyruvate oxidation, pyruvate => acetyl-CoA (module M00307, complete in this genome)
(1) Pyruvate + Thiamin diphosphate => 2-(alpha-Hydroxyethyl)thiamine diphosphate. Pyruvate + Thiamin diphosphate <=> 2-(alpha-Hydroxyethyl)thiamine diphosphate + CO2 (R00014, EC 1.2.4.1). Catalysed by pyruvate dehydrogenase E1 component subunit alpha: pdhA (FGL90_00800); pyruvate dehydrogenase E1 component subunit beta: FGL90_00795.
(2) 2-(alpha-Hydroxyethyl)thiamine diphosphate + Enzyme N6-(lipoyl)lysine <=> [Dihydrolipoyllysine-residue acetyltransferase] S-acetyldihydrolipoyllysine + Thiamin diphosphate (R03270, EC 1.2.4.1). Catalysed by pyruvate dehydrogenase E1 component subunit alpha: pdhA; pyruvate dehydrogenase E1 component subunit beta: FGL90_00795.
(3) [Dihydrolipoyllysine-residue acetyltransferase] S-acetyldihydrolipoyllysine <=> Acetyl-CoA + Enzyme N6-(dihydrolipoyl)lysine. Acetyl-CoA + Enzyme N6-(dihydrolipoyl)lysine <=> CoA + [Dihydrolipoyllysine-residue acetyltransferase] S-acetyldihydrolipoyllysine (R02569, EC 2.3.1.12). Catalysed by pyruvate dehydrogenase E2 component (dihydrolipoyllysine-residue acetyltransferase): FGL90_00790.
  Alternative to steps 1-3: Pyruvate => Acetyl-CoA. Pyruvate + CoA + NAD+ <=> Acetyl-CoA + CO2 + NADH + H+ (R00209, EC 1.2.1.104). Catalysed by pyruvate dehydrogenase E1 component subunit alpha: pdhA; pyruvate dehydrogenase E1 component subunit beta: FGL90_00795; dihydrolipoyl dehydrogenase: lpdA (FGL90_00785); pyruvate dehydrogenase E2 component (dihydrolipoyllysine-residue acetyltransferase): FGL90_00790.
(4) Enzyme N6-(dihydrolipoyl)lysine <=> Enzyme N6-(lipoyl)lysine. Enzyme N6-(dihydrolipoyl)lysine + NAD+ <=> Enzyme N6-(lipoyl)lysine + NADH + H+ (R07618, EC 1.8.1.4). Catalysed by dihydrolipoyl dehydrogenase: lpdA.

Further reactions
  Fumarate <=> (S)-Malate. (S)-Malate <=> Fumarate + H2O (R01082, EC 4.2.1.2). Catalysed by fumarate hydratase, class II: FGL90_03735.

Modules complete in this genome
  Pyruvate oxidation, pyruvate => acetyl-CoA (M00307)
